A KEGG organism pathway
Organism: Aquidulcibacter paucihalophilus (Prokaryotes > Bacteria > Alphaproteobacteria > Aquidulcibacter)
Projected from a reference pathway through KEGG orthologs, so not all of it need apply to this organism.

[Reactions]
trans-Cinnamate => cis-3-(3-Carboxyethenyl)-3,5-cyclohexadiene-1,2-diol. trans-Cinnamate + Oxygen + NADH + H+ <=> cis-3-(3-Carboxyethenyl)-3,5-cyclohexadiene-1,2-diol + NAD+ (R06783, EC 1.14.12.19). Catalysed by 3-phenylpropionate/trans-cinnamate dioxygenase ferredoxin reductase component: KB221_03290.
2-Hydroxy-2,4-pentadienoate => 4-Hydroxy-2-oxopentanoate. 2-Hydroxy-2,4-pentadienoate + H2O <=> 4-Hydroxy-2-oxopentanoate (R02601, EC 4.2.1.80). Catalysed by 2-keto-4-pentenoate hydratase: KB221_03610.
(3S)-3-Hydroxyadipyl-CoA => 3-Oxoadipyl-CoA. (3S)-3-Hydroxyadipyl-CoA + NAD+ <=> 3-Oxoadipyl-CoA + NADH + H+ (R06941, EC 1.1.1.157). Catalysed by 3-hydroxybutyryl-CoA dehydrogenase: KB221_00020.
Phenylpropanoate => cis-3-(Carboxy-ethyl)-3,5-cyclo-hexadiene-1,2-diol. Phenylpropanoate + Oxygen + NADH + H+ <=> cis-3-(Carboxy-ethyl)-3,5-cyclo-hexadiene-1,2-diol + NAD+ (R06782, EC 1.14.12.19). Catalysed by 3-phenylpropionate/trans-cinnamate dioxygenase ferredoxin reductase component: KB221_03290.
Phenylpyruvate <=> L-Phenylalanine. L-Phenylalanine + 2-Oxoglutarate <=> Phenylpyruvate + L-Glutamate (R00694, EC 2.6.1.1, 2.6.1.9). Catalysed by aspartate aminotransferase: KB221_06105; histidinol-phosphate aminotransferase: hisC (KB221_14950).
Phenylpyruvate => 2-Hydroxyphenylacetate. Phenylpyruvate + Oxygen <=> 2-Hydroxyphenylacetate + CO2 (R01372, EC 1.13.11.27). Catalysed by 4-hydroxyphenylpyruvate dioxygenase: hppD (KB221_14315).
D-Phenylalanine <=> Phenylpyruvate. D-Phenylalanine + 2-Oxoglutarate <=> Phenylpyruvate + D-Glutamate (R01582, EC 2.6.1.21). Catalysed by D-alanine transaminase: KB221_09555.
2-Phenylacetamide => Phenylacetic acid. 2-Phenylacetamide + H2O <=> Phenylacetic acid + Ammonia (R02540, EC 3.5.1.4). Catalysed by amidase: KB221_12025.
L-Phenylalanine => 2-Phenylacetamide. L-Phenylalanine + Oxygen <=> 2-Phenylacetamide + CO2 (R00698, EC 1.11.1.21). Catalysed by catalase-peroxidase: katG (KB221_00715).
L-Phenylalanine => L-Tyrosine. Tetrahydrobiopterin + L-Phenylalanine + Oxygen <=> Dihydrobiopterin + L-Tyrosine + H2O (R01795, EC 1.14.16.1). Catalysed by phenylalanine-4-hydroxylase: phhA (KB221_07810).

This pathway is Phenylalanine metabolism - Aquidulcibacter paucihalophilus.
KEGG pathway apah00360
Class: Metabolism > Amino acid metabolism
